Organism: Companilactobacillus zhachilii. Proteins placed by automatic annotation (unreviewed entries).

Sub-pathway: XMP from IMP
Step 1 of 1: IMP dehydrogenase (EC 1.1.1.205). Genes: guaB (D1B17_00455, A0A386PPZ2)
  IMP + NAD(+) + H2O = XMP + NADH + H(+) [RHEA:11708]

Pathway: XMP biosynthesis via de novo pathway (purine metabolism) in Companilactobacillus zhachilii.
